# Med14
Organism: Rattus norvegicus (translated from human by orthology)
Evidence: text mining, prediction, high-throughput screens or automatic expansion of pathway diagrams; not curated as such by hand
Identifier: D4A020

Text-mined or predicted regulation:
- Gsk3b acts on Med14 [NetworKIN; PMID 17570479]
- Transcription factors without a cited paper, each regulates transcription of Med14: A0A8I5ZMQ8, E2f4, Ets1, Foxa1, Gata3, Tfap2c [PAZAR, DoRothEA confidence D]; A0A8I5ZPH2 [ReMap, DoRothEA confidence D]
- Phosphorylation at Ser992 by Gsk3b [KEA; PMID 17570479]